Organism: Cucumis sativus
Source: MapMan bin assignment (MapMan store resource 536)

Genes assigned to this bin (2):
- csav3_2g034180
- csav3_3g019010

MapMan bin: Protein biosynthesis > ribosome biogenesis > large ribosomal subunit (LSU) > LSU processome > pre-60S ribosomal subunit nuclear export > NOC export complexes > component NOC2
Identifier: 17.1.2.2.2.1.2
Parent bin: Protein biosynthesis > ribosome biogenesis > large ribosomal subunit (LSU) > LSU processome > pre-60S ribosomal subunit nuclear export > NOC export complexes
